Glycine biosynthesis in Pseudomonas aeruginosa UCBPP-PA14

Class: Amino-acid biosynthesis. Proteins placed by automatic annotation (unreviewed entries).

Sub-pathway: glycine from L-serine
Step 1 of 1: glycine hydroxymethyltransferase (EC 2.1.2.1). Genes: glyA2 (PA14_33010, A0A0H2ZAB7), glyA (PA14_60890, A0A0H2ZH93), glyA1 (PA14_71460, A0A0H2ZIF8)
  (6R)-5,10-methylene-5,6,7,8-tetrahydrofolate + glycine + H2O = (6S)-5,6,7,8-tetrahydrofolate + L-serine [RHEA:15481]
